Organism: Mus musculus (translated from human by orthology)
Evidence: text mining, prediction, high-throughput screens or automatic expansion of pathway diagrams; not curated as such by hand

Text-mined or predicted regulation:
1. Prkca acts on [this gene product] [NetworKIN, REACH; PMID 17570479, 27038604]
2. Atr acts on [this gene product] [REACH; PMID 35017636]
3. Cdc42bpa acts on [this gene product] [NetworKIN; PMID 17570479]
4. Gsk3b (Glycogen synthase kinase-3 beta) acts on [this gene product] [NetworKIN; PMID 17570479]
5. Mybl2 (Myb-related protein B) induces transcription of [this gene product] [ExTRI; PMID 20857481]
6. Myc (Myc proto-oncogene protein) induces transcription of [this gene product] [GEREDB, RegNetwork, TRED, DoRothEA confidence D; PMID 9751615]
7. Nfyb (Nuclear transcription factor Y subunit beta) induces transcription of [this gene product] [ExTRI; PMID 22132193]
8. Transcription factors without a cited paper, each regulates transcription of [this gene product]: Cebpa, Ctcf, E2f4, Egr1, Esr1, Ets1, Hnf4a, Mitf, Prdm14, Runx1, Stat1, Tfap2c, Znf263 [PAZAR, DoRothEA confidence D]; Rara [ReMap, DoRothEA confidence D]
9. Phosphorylation at Ser158 by Mapk14 [KEA; PMID 17570479]; Gsk3b [KEA; PMID 17570479]
10. Phosphorylation at Ser186 by Prkca [KEA; PMID 17570479]
11. Phosphorylation at Ser319 by Prkaca [Sparser; PMID 27038604]; [this gene product] [REACH; PMID 23326474]; Prkca [REACH; PMID 27038604]
12. Phosphorylation at Ser321 by Chek1 [REACH, Sparser; PMID 24503238, 33398005, 35017636]; Atr [REACH; PMID 35017636]
13. Phosphorylation at Ser351 by Cdc42bpa [KEA; PMID 17570479]
14. Phosphorylation at Thr353 by Csnk2a1 [PhosphoNetworks]

Target: Cdc25b
Identifier: P30306
Protein name: M-phase inducer phosphatase 2